One carbon pool by folate - Anoxybacillus ayderensis
KEGG pathway aayd00670
Organism: Anoxybacillus ayderensis (Prokaryotes > Bacteria > Bacilli > Anoxybacillus)
Genes are placed on KEGG's reference pathway by orthology. The organism may not use every step.
Only part of this genome's gene assignments is listed here.
Class: Metabolism > Metabolism of cofactors and vitamins

C1-unit interconversion, prokaryotes (module M00140, complete in this genome)
Step 1: Tetrahydrofolate <=> 5,10-Methylenetetrahydrofolate. 5,10-Methylenetetrahydrofolate + Glycine + H2O <=> Tetrahydrofolate + L-Serine (R00945, EC 2.1.2.1). Catalysed by glycine hydroxymethyltransferase: B379_07590.
Step 2: 5,10-Methylenetetrahydrofolate <=> 5,10-Methenyltetrahydrofolate. 5,10-Methylenetetrahydrofolate + NADP+ <=> 5,10-Methenyltetrahydrofolate + NADPH (R01220, EC 1.5.1.5). Catalysed by methylenetetrahydrofolate dehydrogenase (NADP+) / methenyltetrahydrofolate cyclohydrolase: B379_12310.
Step 3: 5,10-Methenyltetrahydrofolate <=> 10-Formyltetrahydrofolate. 5,10-Methenyltetrahydrofolate + H2O <=> 10-Formyltetrahydrofolate + H+ (R01655, EC 3.5.4.9). Catalysed by methylenetetrahydrofolate dehydrogenase (NADP+) / methenyltetrahydrofolate cyclohydrolase: B379_12310.
Step 4: 10-Formyltetrahydrofolate <=> Tetrahydrofolate. Tetrahydrofolate + Formate + ATP <=> ADP + Orthophosphate + 10-Formyltetrahydrofolate (R00943, EC 6.3.4.3). Catalysed by formate--tetrahydrofolate ligase: B379_00305.

Further reactions
  L-Cystathionine => L-Cysteine. L-Cystathionine + H2O <=> L-Cysteine + Ammonia + 2-Oxobutanoate (R01001, EC 4.4.1.1). Catalysed by cystathionine gamma-lyase / homocysteine desulfhydrase: B379_11395.
  5-Methyltetrahydrofolate <=> Tetrahydrofolate. 5-Methyltetrahydrofolate + L-Homocysteine <=> Tetrahydrofolate + L-Methionine (R00946, EC 2.1.1.13). Catalysed by 5-methyltetrahydrofolate--homocysteine methyltransferase: metH (B379_03300); methionine synthase / methylenetetrahydrofolate reductase (NADH): B379_03295.
  Tetrahydrofolate <=> 5,10-Methylenetetrahydrofolate. [Protein]-S8-aminomethyldihydrolipoyllysine + Tetrahydrofolate <=> Dihydrolipoylprotein + 5,10-Methylenetetrahydrofolate + Ammonia (R04125, EC 2.1.2.10). Catalysed by glycine cleavage system T protein (aminomethyltransferase): gcvT (B379_12160).
  5,10-Methylenetetrahydrofolate <=> Dihydrofolate. dUMP + 5,10-Methylenetetrahydrofolate <=> Dihydrofolate + dTMP (R02101, EC 2.1.1.45). Catalysed by thymidylate synthase: B379_15170.
  Dihydrofolate <=> Tetrahydrofolate. Tetrahydrofolate + NAD+ <=> Dihydrofolate + NADH + H+ (R00936, EC 1.5.1.3). Catalysed by dihydrofolate reductase: B379_15165.
  Dihydrofolate <=> Tetrahydrofolate. Tetrahydrofolate + NADP+ <=> Dihydrofolate + NADPH + H+ (R00939, EC 1.5.1.3). Catalysed by dihydrofolate reductase: B379_15165.
  5,10-Methylenetetrahydrofolate => 5-Methyltetrahydrofolate. 5-Methyltetrahydrofolate + NAD+ <=> 5,10-Methylenetetrahydrofolate + NADH + H+ (R07168, EC 1.5.1.54). Catalysed by methionine synthase / methylenetetrahydrofolate reductase (NADH): B379_03295.
  5,10-Methenyltetrahydrofolate => Folinic acid. Folinic acid <=> 5,10-Methenyltetrahydrofolate + H2O (R02300, EC 2.1.2.10). Catalysed by glycine cleavage system T protein (aminomethyltransferase): gcvT.
  Folinic acid => 5,10-Methenyltetrahydrofolate. ATP + Folinic acid + H+ <=> ADP + Orthophosphate + 5,10-Methenyltetrahydrofolate (R02301, EC 6.3.3.2). Catalysed by 5-formyltetrahydrofolate cyclo-ligase: B379_12025.
  10-Formyltetrahydrofolate => Tetrahydrofolate. 10-Formyltetrahydrofolate + H2O <=> Formate + Tetrahydrofolate (R00944, EC 3.5.1.10). Catalysed by formyltetrahydrofolate deformylase: purU (B379_15070).
  10-Formyltetrahydrofolate <=> Tetrahydrofolate. 10-Formyltetrahydrofolate + 1-(5'-Phosphoribosyl)-5-amino-4-imidazolecarboxamide <=> Tetrahydrofolate + 1-(5'-Phosphoribosyl)-5-formamido-4-imidazolecarboxamide (R04560, EC 2.1.2.3). Catalysed by phosphoribosylaminoimidazolecarboxamide formyltransferase / IMP cyclohydrolase: purH (B379_05340).
  Folate => Tetrahydrofolate. Tetrahydrofolate + 2 NAD+ <=> Folate + 2 NADH + 2 H+ (R00937, EC 1.5.1.3). Catalysed by dihydrofolate reductase: B379_15165.
  Folate => Tetrahydrofolate. Tetrahydrofolate + 2 NADP+ <=> Folate + 2 NADPH + 2 H+ (R00940, EC 1.5.1.3). Catalysed by dihydrofolate reductase: B379_15165.
  Folate <=> Dihydrofolate. Dihydrofolate + NAD+ <=> Folate + NADH + H+ (R02235, EC 1.5.1.3). Catalysed by dihydrofolate reductase: B379_15165.
  Folate <=> Dihydrofolate. Dihydrofolate + NADP+ <=> Folate + NADPH + H+ (R02236, EC 1.5.1.3). Catalysed by dihydrofolate reductase: B379_15165.

Other genes on the map
  B379_12165: glycine cleavage system P protein (glycine dehydrogenase) subunit 1 [K00282; EC 1.4.4.2]
  lpdA (B379_01920): dihydrolipoyl dehydrogenase [K00382; EC 1.8.1.4]
  lpdA (B379_12395): dihydrolipoyl dehydrogenase [K00382; EC 1.8.1.4]
  gcvH (B379_08820): glycine cleavage system H protein [K02437]

Modules complete in this genome
  C1-unit interconversion, prokaryotes (M00140)
